Organism: Zymoseptoria tritici ST99CH_3D7. Proteins placed by automatic annotation (unreviewed entries).

Sub-pathway: L-ornithine and urea from L-arginine
Step 1 of 1: arginase (EC 3.5.3.1). Genes: ZT3D7_G7114 (A0A1X7RXN5)
  L-arginine + H2O = urea + L-ornithine [RHEA:20569]

Pathway: urea cycle (nitrogen metabolism) in Zymoseptoria tritici ST99CH_3D7.
